DTDP-L-rhamnose biosynthesis in Methylococcus geothermalis

Class: Carbohydrate biosynthesis. Proteins placed by automatic annotation (unreviewed entries).

Member: dTDP-4-dehydrorhamnose 3,5-epimerase (EC 5.1.3.13). Genes: rfbC (GNH96_11285, A0A858Q9H3)
  dTDP-4-dehydro-6-deoxy-alpha-D-glucose = dTDP-4-dehydro-beta-L-rhamnose [RHEA:16969]
Member: dTDP-4-dehydrorhamnose reductase (EC 1.1.1.133). Genes: rfbD (GNH96_11280, A0A858Q9E8)
  dTDP-beta-L-rhamnose + NADP(+) = dTDP-4-dehydro-beta-L-rhamnose + NADPH + H(+) [RHEA:21796]
